# Lrrc52
Organism: Rattus norvegicus (translated from human by orthology)
Evidence: text mining, prediction, high-throughput screens or automatic expansion of pathway diagrams; not curated as such by hand
Identifier: A0JN28

Text-mined or predicted regulation:
Transcription factors without a cited paper, each regulates transcription of Lrrc52: A0A8I5ZMQ8, Ets1, Fos, Foxa1, Hnf4a, Mitf, Tfap2c [PAZAR, DoRothEA confidence D]